Organism: Zobellella taiwanensis. Proteins placed by automatic annotation (unreviewed entries).

Sub-pathway: CDP-diacylglycerol from sn-glycerol 3-phosphate
Step 2 of 3: 1-acylglycerol-3-phosphate O-acyltransferase (EC 2.3.1.51). Genes: C7I36_12170 (A0A2P7QPZ8)
  a 1-acyl-sn-glycero-3-phosphate + an acyl-CoA = a 1,2-diacyl-sn-glycero-3-phosphate + CoA [RHEA:19709]
Step 3 of 3: phosphatidate cytidylyltransferase (EC 2.7.7.41). Genes: C7I36_04225 (A0A2P7R6T7)
  a 1,2-diacyl-sn-glycero-3-phosphate + CTP + H(+) = a CDP-1,2-diacyl-sn-glycerol + diphosphate [RHEA:16229]

Pathway: CDP-diacylglycerol biosynthesis (phospholipid metabolism) in Zobellella taiwanensis.
